One subsystem of Gut microbiome atlas model msp_1840, a genome-scale metabolic model of unclassified Clostridiales Family XIII. Incertae Sedis (metagenomic species pangenome msp_1840): 7 reactions.
The model file names no subsystems; reactions are grouped by the subsystem or pathway that their identifiers have in BiGG, VMH, KEGG or MetaCyc, so a group may be only a fragment of its pathway.

1. ATP:pyruvate,orthophosphate phosphotransferase, EC 2.7.9.1
   PPi + AMP + Phosphoenolpyruvate => ATP + Phosphate + Pyruvate + H+  (cytosol)

2. Acetyl-CoA:formate C-acetyltransferase, EC 2.3.1.54
   CoA + Pyruvate => Acetyl-CoA + Formate  (cytosol)

3. (S)-Malate:NADP+ oxidoreductase(oxaloacetate-decarboxylating), EC 1.1.1.38, 1.1.1.39, 1.1.1.40, 4.1.1.3
   NAD + L-Malate <=> NADH + CO2 + Pyruvate  (cytosol)

4. (S)-Malate:NADP+ oxidoreductase(oxaloacetate-decarboxylating), EC 1.1.1.38, 1.1.1.39, 1.1.1.40, 4.1.1.3
   NADP + L-Malate <=> NADPH + CO2 + Pyruvate  (cytosol)

5. Oxaloacetate carboxy-lyase, EC 4.1.1.3
   Oxaloacetate + H+ => CO2 + Pyruvate  (cytosol)

6. S-(2-Hydroxyacyl)glutathione hydrolase, EC 3.1.2.6
   H2O + (R)-S-Lactoylglutathione => GSH + H+ + D-Lactate  (cytosol)

7. NTP:pyruvate O2-phosphotransferase, EC 2.7.1.40
   Phosphoenolpyruvate + NDP => Pyruvate + NTP  (cytosol)

Subsystem: Pyruvate metabolism